# Protein modification > phosphorylation > protein serine/threonine phosphatase superfamily > PPM/PP2C Mn/Mg-dependent phosphatase families > clade B phosphatase

Organism: Aquilegia oxysepala
Source: MapMan bin assignment (PLAZA 5.0)

Genes assigned to this bin (3):
- Aqoxy5G00832
- Aqoxy4G02496
- Aqoxy5G03731

Identifier: 18.4.25.2.2
Parent bin: Protein modification > phosphorylation > protein serine/threonine phosphatase superfamily > PPM/PP2C Mn/Mg-dependent phosphatase families
